Selenocysteinyl-tRNA(Sec) biosynthesis in Blautia segnis

Class: Aminoacyl-tRNA biosynthesis. Proteins placed by automatic annotation (unreviewed entries).

Sub-pathway: selenocysteinyl-tRNA(Sec) from L-seryl-tRNA(Sec) (bacterial route)
Step 1 of 1: L-seryl-tRNA(Sec) selenium transferase (EC 2.9.1.1). Genes: selA (H8S54_11065, A0A8I0DSE0)
  L-seryl-tRNA(Sec) + selenophosphate + H(+) = L-selenocysteinyl-tRNA(Sec) + phosphate [RHEA:22728]
